Sulfur metabolism in Tolypothrix bouteillei VB521301
Subsystem of EMBL GEMs Tolypothrix bouteillei VB521301, a genome-scale metabolic model of Tolypothrix bouteillei VB521301. It holds 3 reactions and 2 genes.
The model file names no subsystems; reactions are grouped by the subsystem or pathway that their identifiers have in BiGG, VMH, KEGG or MetaCyc, so a group may be only a fragment of its pathway.

reaction | equation | compartment | EC | gene rule | PMID
APSR: Adenosine 5'-phosphosulfate reductase; | Adenosine 5'-phosphosulfate + Reduced thioredoxin -> AMP + 2 H+ + Sulfite + Oxidized thioredoxin | cytosol | 1.8.4.10 | WP_038076243.1 | -
FDMOtau: FMNH2 dependent monooxygenase | Reduced FMN + O2 + Taurine -> Aminoacetaldehyde + FMN + H+ + H2O + Sulfite | cytosol | - | WP_038084761.1 | -
MSULR: Metanesulfonate reductase  NADPH2 | 3 H2O + 3 NADP+ + Methanethiol <-> 4 H+ + Methanesulfonate + 3 NADPH | cytosol | 1.8.2.2 | - | -